Organism: Roseibium aggregatum RMAR6-6, genome GCF_001999245.1 (Alphaproteobacteria); 5 of 12 orthologous groups of one pathway present.

- RlmH, 23S rRNA pseudoU1915 N3-methylase RlmH (COG1576; EC 2.1.1.177): B0E33_RS04680 (WP_023001679.1, 160 aa)
- RlmK, 23S rRNA G2069 N7-methylase RlmK or C1962 C5-methylase RlmI (COG1092; EC 2.1.1.264): B0E33_RS08030 (WP_077290895.1, 317 aa)
- RlmN, 23S rRNA A2503 and tRNA A37 adenine C2-methylase RlmN (COG0820; EC 2.1.1.192): B0E33_RS14150 (WP_077291540.1, 405 aa)
- RlhA, 23S rRNA C2501 and tRNA U34 5'-hydroxylation protein RlhA/YrrN/YrrO (COG0826): B0E33_RS29380 (WP_077294613.1, 303 aa), B0E33_RS29385 (WP_077294246.1, 336 aa)
- RluA, 23S rRNA- or tRNA-specific pseudouridine synthase RluA (COG0564; EC 5.4.99.28;EC 5.4.99.29): B0E33_RS16125 (WP_077291750.1, 223 aa), B0E33_RS16475 (WP_077291778.1, 341 aa)
Not found in this genome: RlmE (COG0293), RlmF (COG3129), RlmJ (COG2961), RlmL (COG0116), RlmM (COG2933), MrnC (COG1939), YhaM (COG3481)

Pathway or system: 23S rRNA modification.
